MapMan bin: RNA processing > RNA decay > exosome complex > associated co-factors > SUPERKILLER (SKI) regulation complex
Species: Ostreococcus lucimarinus
Database: MapMan bin assignment (Mercator4 X4, Ensembl Plants 39)
Identifier: 16.8.1.2.4
Parent bin: RNA processing > RNA decay > exosome complex > associated co-factors
Child terms with annotated genes: RNA processing > RNA decay > exosome complex > associated co-factors > SUPERKILLER (SKI) regulation complex > SKI2 RNA helicase component (1); RNA processing > RNA decay > exosome complex > associated co-factors > SUPERKILLER (SKI) regulation complex > SKI8 component (1)

RNA processing > RNA decay > exosome complex > associated co-factors > SUPERKILLER (SKI) regulation complex > SKI2 RNA helicase component (1):
OSTLU_805

RNA processing > RNA decay > exosome complex > associated co-factors > SUPERKILLER (SKI) regulation complex > SKI8 component (1):
OSTLU_25989
